A KEGG organism pathway
Organism: Microvirgula aerodenitrificans (Prokaryotes > Bacteria > Betaproteobacteria > Microvirgula)
Derived from the reference map by orthology, which does not show that the pathway is active here.

Genes
DAI18_05195: D-alanine--D-alanine ligase [K01921; EC 6.3.2.4]
alr (DAI18_09245): alanine racemase [K01775; EC 5.1.1.1]
DAI18_05225: UDP-N-acetylmuramoyl-tripeptide--D-alanyl-D-alanine ligase [K01929; EC 6.3.2.10]
DAI18_05220: phospho-N-acetylmuramoyl-pentapeptide-transferase [K01000; EC 2.7.8.13]
murG (DAI18_05205): undecaprenyldiphospho-muramoylpentapeptide beta-N-acetylglucosaminyltransferase [K02563; EC 2.4.1.227]
DAI18_15850: vancomycin resistance protein [K18346]

The pathway described above: Vancomycin resistance - Microvirgula aerodenitrificans
KEGG pathway maer01502
Class: Human Diseases > Drug resistance: antimicrobial
